# Vesicle trafficking > endocytic trafficking > ESCRT-mediated sorting > ESCRT-III complex > associated component FREE1

Organism: Brachypodium distachyon
Source: MapMan bin assignment (PLAZA 5.0)

Genes assigned to this bin (2):
- LOC100823935 (protein FREE1)
- LOC100823962 (protein FREE1)

Identifier: 22.4.1.3.7
Parent bin: Vesicle trafficking > endocytic trafficking > ESCRT-mediated sorting > ESCRT-III complex
